A KEGG organism pathway
Organism: Sulfurospirillum multivorans (Prokaryotes > Bacteria > Campylobacterota > Sulfurospirillum)
Projected from a reference pathway through KEGG orthologs, so not all of it need apply to this organism.

[Reaction sequence 1]
Step 1: L-Serine <=> O-Acetyl-L-serine. L-Serine + Acetyl-CoA <=> O-Acetyl-L-serine + CoA (R00586, EC 2.3.1.30). Catalysed by serine O-acetyltransferase: SMUL_1655.
Step 2: O-Acetyl-L-serine + Hydrogen sulfide => L-Cysteine. O-Acetyl-L-serine + Hydrogen sulfide <=> L-Cysteine + Acetate (R00897, EC 2.5.1.47). Catalysed by cysteine synthase: cysK (SMUL_1912).

[Reaction sequence 2 (genes listed for only part of it)]
Step 1: L-Aspartate => 4-Phospho-L-aspartate. ATP + L-Aspartate <=> ADP + 4-Phospho-L-aspartate (R00480, EC 2.7.2.4). Catalysed by aspartate kinase: lysC (SMUL_1959).
Step 2: 4-Phospho-L-aspartate => L-Aspartate 4-semialdehyde. L-Aspartate 4-semialdehyde + Orthophosphate + NADP+ <=> 4-Phospho-L-aspartate + NADPH + H+ (R02291, EC 1.2.1.11). Catalysed by aspartate-semialdehyde dehydrogenase: asd (SMUL_0401).
Step 3: L-Aspartate 4-semialdehyde <=> L-Homoserine. L-Homoserine + NAD+ <=> L-Aspartate 4-semialdehyde + NADH + H+ (R01773, EC 1.1.1.3). Catalysed by homoserine dehydrogenase: hom (SMUL_0230). Alternatively: L-Homoserine + NADP+ <=> L-Aspartate 4-semialdehyde + NADPH + H+ (R01775, EC 1.1.1.3). Catalysed by homoserine dehydrogenase: hom.
Step 4: L-Homoserine <=> O-Succinyl-L-homoserine. Succinyl-CoA + L-Homoserine <=> CoA + O-Succinyl-L-homoserine (R01777, EC 2.3.1.46). Catalysed by homoserine O-acetyltransferase/O-succinyltransferase: metX (SMUL_0657).
Step 5: O-Succinyl-L-homoserine => L-Cystathionine. Reaction R03260. No gene is listed for this step.
Step 6: From the product of step 3: L-Homoserine => O-Phospho-L-homoserine. ATP + L-Homoserine <=> ADP + O-Phospho-L-homoserine (R01771, EC 2.7.1.39). Catalysed by homoserine kinase: thrB (SMUL_0325).
Step 7: O-Phospho-L-homoserine => L-Cystathionine. Reaction R13363. No gene is listed for this step.
Step 8: L-Cystathionine => L-Homocysteine. L-Cystathionine + H2O <=> L-Homocysteine + Ammonia + Pyruvate (R01286, EC 4.4.1.13). Catalysed by cysteine-S-conjugate beta-lyase: SMUL_2060.
Step 9: L-Homocysteine => L-Methionine. 5-Methyltetrahydrofolate + L-Homocysteine <=> Tetrahydrofolate + L-Methionine (R00946, EC 2.1.1.13). Catalysed by 5-methyltetrahydrofolate--homocysteine methyltransferase: SMUL_2129. Alternatively: 5-Methyltetrahydropteroyltri-L-glutamate + L-Homocysteine <=> Tetrahydropteroyltri-L-glutamate + L-Methionine (R04405, EC 2.1.1.14). Catalysed by 5-methyltetrahydropteroyltriglutamate--homocysteine methyltransferase: metE (SMUL_1045).

[Reaction sequence 3 (genes listed for only part of it)]
Step 1: L-Methionine => S-Adenosyl-L-methionine. Orthophosphate + Diphosphate + S-Adenosyl-L-methionine <=> ATP + L-Methionine + H2O (R00177, EC 2.5.1.6). Catalysed by S-adenosylmethionine synthetase: metK (SMUL_2262).
Step 2: S-Adenosyl-L-methionine => S-Adenosyl-L-homocysteine. S-Adenosyl-L-methionine + DNA cytosine <=> S-Adenosyl-L-homocysteine + 5-Methylcytosine in DNA (R04858, EC 2.1.1.37). Catalysed by DNA (cytosine-5)-methyltransferase 1: SMUL_0421, SMUL_1067, SMUL_1839, SMUL_1988.
Step 3: S-Adenosyl-L-homocysteine => L-Homocysteine. Reaction R00192. No gene is listed for this step.
Step 4: L-Serine + L-Homocysteine => L-Cystathionine. Reaction R01290. No gene is listed for this step.

[Further reactions]
- 5'-Methylthioadenosine => 5-Methylthio-D-ribose. 5'-Methylthioadenosine + H2O <=> Adenine + 5-Methylthio-D-ribose (R01401, EC 3.2.2.9). Catalysed by adenosylhomocysteine/aminodeoxyfutalosine nucleosidase: SMUL_0698.
- 5-Methylthio-D-ribose => S-Methyl-5-thio-D-ribose 1-phosphate. ATP + 5-Methylthio-D-ribose <=> ADP + S-Methyl-5-thio-D-ribose 1-phosphate (R04143, EC 2.7.1.100). Catalysed by 5-methylthioribose kinase: mtnK (SMUL_0901).
- 5'-Methylthioadenosine => S-Methyl-5-thio-D-ribose 1-phosphate. 5'-Methylthioadenosine + Orthophosphate <=> Adenine + S-Methyl-5-thio-D-ribose 1-phosphate (R01402, EC 2.4.2.28). Catalysed by purine-nucleoside/S-methyl-5'-thioadenosine phosphorylase / adenosine deaminase: SMUL_2509.
- S-Adenosyl-L-homocysteine => S-Ribosyl-L-homocysteine. S-Adenosyl-L-homocysteine + H2O <=> S-Ribosyl-L-homocysteine + Adenine (R00194, EC 3.2.2.9). Catalysed by adenosylhomocysteine/aminodeoxyfutalosine nucleosidase: SMUL_0698.
- S-Ribosyl-L-homocysteine => L-Homocysteine. S-Ribosyl-L-homocysteine <=> (S)-4,5-Dihydroxypentane-2,3-dione + L-Homocysteine (R01291, EC 4.4.1.21). Catalysed by S-ribosylhomocysteine lyase: luxS (SMUL_2625).
- Methanethiol => L-Methionine. O-Acetyl-L-homoserine + Methanethiol <=> L-Methionine + Acetate (R00651, EC 2.5.1.49). Catalysed by O-acetylhomoserine (thiol)-lyase: SMUL_1910, SMUL_3094.
- L-Homocysteine => L-Methionine. S-Methyl-L-methionine + L-Homocysteine <=> 2 L-Methionine (R11063, EC 2.1.1.10). Catalysed by homocysteine S-methyltransferase: mmuM (SMUL_1220).
- L-Homoserine => O-Acetyl-L-homoserine. Acetyl-CoA + L-Homoserine <=> CoA + O-Acetyl-L-homoserine (R01776, EC 2.3.1.31). Catalysed by homoserine O-acetyltransferase/O-succinyltransferase: metX.
- O-Acetyl-L-homoserine => L-Homocysteine. O-Acetyl-L-homoserine + Hydrogen sulfide <=> L-Homocysteine + Acetate (R01287, EC 2.5.1.49). Catalysed by O-acetylhomoserine (thiol)-lyase: SMUL_1910, SMUL_3094.
- O-Acetyl-L-homoserine => L-Homocysteine. O-Acetyl-L-homoserine + Thiosulfate + Thioredoxin + H+ <=> L-Homocysteine + Sulfite + Thioredoxin disulfide + Acetate (R02026). Catalysed by O-acetylhomoserine (thiol)-lyase: SMUL_1910, SMUL_3094.
- 2-Oxobutanoate <=> (S)-2-Aminobutanoate. (S)-2-Aminobutanoate + 2-Oxoglutarate <=> 2-Oxobutanoate + L-Glutamate (R10991, EC 2.6.1.42). Catalysed by branched-chain amino acid aminotransferase: ilvE (SMUL_0241).
- L-Cysteine <=> Pyruvate. L-Cysteine + H2O <=> Hydrogen sulfide + Pyruvate + Ammonia (R00782, EC 4.4.1.13). Catalysed by cysteine-S-conjugate beta-lyase: SMUL_2060.
- 3-Sulfino-L-alanine => 3-Sulfinylpyruvate. 3-Sulfino-L-alanine + 2-Oxoglutarate <=> 3-Sulfinylpyruvate + L-Glutamate (R02619, EC 2.6.1.1). Catalysed by aspartate aminotransferase: aspC (SMUL_1648).
- Mercaptopyruvate => 3-Mercaptolactate. 3-Mercaptolactate + NAD+ <=> Mercaptopyruvate + NADH + H+ (R03104, EC 1.1.1.27). Catalysed by L-lactate dehydrogenase: ldh (SMUL_0438).
- Mercaptopyruvate => Pyruvate. Mercaptopyruvate + Thioredoxin <=> Hydrogen sulfide + Pyruvate + Thioredoxin disulfide (R03105, EC 2.8.1.2). Catalysed by thiosulfate/3-mercaptopyruvate sulfurtransferase: SMUL_3257.
- L-Cysteine <=> Mercaptopyruvate. L-Cysteine + 2-Oxoglutarate <=> Mercaptopyruvate + Glutamate (R00896, EC 2.6.1.1). Catalysed by aspartate aminotransferase: aspC.
- L-Cysteate <=> 3-Sulfopyruvate. L-Cysteate + 2-Oxoglutarate <=> 3-Sulfopyruvate + L-Glutamate (R02433, EC 2.6.1.1). Catalysed by aspartate aminotransferase: aspC.
- L-Cystine => Thiocysteine. L-Cystine + H2O <=> Pyruvate + Ammonia + Thiocysteine (R02408, EC 4.4.1.13). Catalysed by cysteine-S-conjugate beta-lyase: SMUL_2060.
- L-Serine => Dehydroalanine. L-Serine <=> Dehydroalanine + H2O (R00590, EC 4.3.1.17). Catalysed by L-serine dehydratase: sdaA (SMUL_1112).
- 3-Phosphonooxypyruvate <=> 3-Phospho-D-glycerate. 3-Phospho-D-glycerate + NAD+ <=> 3-Phosphonooxypyruvate + NADH + H+ (R01513, EC 1.1.1.95). Catalysed by D-3-phosphoglycerate dehydrogenase / 2-oxoglutarate reductase: serA (SMUL_0800).
- O-Phospho-L-serine => L-Cysteine. O-Phospho-L-serine + Hydrogen sulfide <=> L-Cysteine + Orthophosphate (R07274, EC 2.5.1.47). Catalysed by cysteine synthase: cysK.
- 1-Aminocyclopropane-1-carboxylate => 2-Oxobutanoate. 1-Aminocyclopropane-1-carboxylate + H2O <=> 2-Oxobutanoate + Ammonia (R00997, EC 3.5.99.7). Catalysed by 1-aminocyclopropane-1-carboxylate deaminase: SMUL_1919.
- (2R)-3-Sulfolactate <=> 3-Sulfopyruvate. (2R)-3-Sulfolactate + NAD+ <=> 3-Sulfopyruvate + NADH + H+ (R07136, EC 1.1.1.37). Catalysed by malate dehydrogenase: mdh1 (SMUL_0065), mdh2 (SMUL_1443).

The pathway described above: Cysteine and methionine metabolism - Sulfurospirillum multivorans
KEGG pathway smul00270
Class: Metabolism > Amino acid metabolism

[Modules complete in this genome]
- Cysteine biosynthesis, serine => cysteine (M00021)
